Protein translocation > nucleus > nucleocytoplasmic transport > cargo receptor activities > import karyopherin (IMB3)
Oryza sativa ssp. japonica, MapMan bin assignment (PLAZA 5.0)

Identifier: 23.5.1.2.4
Parent bin: Protein translocation > nucleus > nucleocytoplasmic transport > cargo receptor activities

Genes assigned to this bin (1):
- LOC4343696 (uncharacterized LOC4343696)
